One subsystem of EMBL GEMs Idiomarina loihiensis L2TR, a genome-scale metabolic model of Idiomarina loihiensis L2TR: 6 reactions and 2 genes.
The model file names no subsystems; reactions are grouped by the subsystem or pathway that their identifiers have in BiGG, VMH, KEGG or MetaCyc, so a group may be only a fragment of its pathway.

1. Nicotinate-mononucleotide adenylyltransferase, EC 6.3.5.1
   ATP + Deamino-NAD+ + L-Glutamine + H2O -> AMP + L-Glutamate + H+ + NAD+ + Diphosphate  (cytosol)
   Genes: IL_RS06100 [WP_011234437_1]

2. Nicotinamide ribonucleotide phosphohydrolase, EC 3.1.3.5
   H2O + NMN -> Phosphate + N Ribosylnicotinamide C11H15N2O5  (cytosol)
   Genes: sucC [WP_011234744_1]

3. Purine nucleoside phosphorylase, EC 2.4.2.1
   Phosphate + N Ribosylnicotinamide C11H15N2O5 <-> H+ + Nicotinamide + Alpha-D-Ribose 1-phosphate  (cytosol)

4. Nucleotide phosphatase, EC 2.4.2.1
   H+ + Nicotinate + Alpha-D-Ribose 1-phosphate -> Phosphate + Nicotinate D-ribonucleoside  (cytosol)

5. Nicotinate D-ribonucleotide synthase (ATP), EC 2.7.1.173
   ATP + Nicotinate D-ribonucleoside -> ADP + H+ + Nicotinate D-ribonucleotide  (cytosol)
   Genes: sucC [WP_011234744_1]

6. 5'-nucleotidase, EC 3.1.3.5
   H2O + Nicotinate D-ribonucleotide -> Phosphate + Nicotinate D-ribonucleoside  (cytosol)

Subsystem: NAD Metabolism